Organism: Mus musculus
Source: Rat Genome Database Pathway Ontology annotations
Evidence codes: IEA electronic annotation

Genes annotated directly: IEA from KEGG (74):
Actb, Actg1, Actn1, Actn2, Actn3, Actn4, Atp2a2, Cacna1c, Cacna1d, Cacna1f, Cacna1s, Cacna2d1, Cacna2d2, Cacna2d3, Cacna2d4, Cacnb1, Cacnb2, Cacnb3, Cacnb4, Cacng1, Cacng2, Cacng3, Cacng4, Cacng5, Cacng6,
Cacng7, Cacng8, Cdh2, Ctnna1, Ctnna2, Ctnna3, Ctnnb1, Dag1, Des, Dmd, Dsc2, Dsg2, Dsp, Emd, Gja1, Itga1, Itga10, Itga11, Itga2, Itga2b, Itga3, Itga4, Itga5, Itga6, Itga7,
Itga8, Itga9, Itgav, Itgb1, Itgb3, Itgb4, Itgb5, Itgb6, Itgb7, Itgb8, Jup, Lama2, Lef1, Lmna, Pkp2, Ryr2, Sgca, Sgcb, Sgcd, Sgcg, Slc8a1, Tcf7, Tcf7l1, Tcf7l2

Pathway: arrhythmogenic right ventricular cardiomyopathy pathway
Arrhythmogenic right ventricular cardiomyopathy (ARVC) represents an inherited heart muscle condition leading to arrhythmia and heart failure that could results in death. Mutations in several genes and disruption of associated pathways have been implicated in the condition.
Identifier: PW:0001035
Synonyms: ARVC pathway
Parent terms: is a cardiomyopathy pathway
